DNA replication in Strigomonas culicis

Class: Genetic information processing. Proteins placed by automatic annotation (unreviewed entries).

Member: ribonucleoside-diphosphate reductase (EC 1.17.4.1). Genes: STCU_08268 (S9TUB7), STCU_05779 (S9U9D4)
  a 2'-deoxyribonucleoside 5'-diphosphate + [thioredoxin]-disulfide + H2O = a ribonucleoside 5'-diphosphate + [thioredoxin]-dithiol [RHEA:23252]
Other members. Genes: STCU_07875 (S9VIM5), STCU_06883 (S9VNZ0), STCU_05286 (S9VX39)
